Organism: Salinivibrio kushneri AL184, genome GCF_005280275.1 (Gammaproteobacteria); 4 of 4 orthologous groups of one pathway present.

- ProB, Glutamate 5-kinase (COG0263; EC 2.7.2.11): FCN78_RS03650 (WP_069361132.1, 384 aa)
- ProA, Gamma-glutamyl phosphate reductase (COG0014; EC 1.2.1.41): FCN78_RS03655 (WP_268794353.1, 426 aa)
- ProC, Pyrroline-5-carboxylate reductase (COG0345; EC 1.5.1.2): FCN78_RS11045 (WP_077659593.1, 272 aa)
- OCDMu, Ornithine cyclodeaminase (COG2423; EC 4.3.1.12): FCN78_RS10445 (WP_077659714.1, 320 aa)

Pathway or system: Proline biosynthesis.
